Organism: Homo sapiens

Components:
PCDHB6 (Protocadherin beta-6, UniProt Q9Y5E3)
PCDHB4 (Protocadherin beta-4, UniProt Q9Y5E5)
PCDHB12 (Protocadherin beta-12, UniProt Q9Y5F1)

hu.MAP: huMAP3_09439.1
Evidence: machine learning method evidence used in automatic assertion (ECO:0008004)

Complex: Predicted complex PCDHB12-PCDHB4-PCDHB6
Complex Portal accession: CPX-23457